# Purine metabolism - Enterobacter hormaechei subsp. hormaechei
KEGG pathway eclz00230
Organism: Enterobacter hormaechei subsp. hormaechei (Prokaryotes > Bacteria > Enterobacteria > Enterobacter)
Derived from the reference map by orthology, which does not show that the pathway is active here.
Class: Metabolism > Nucleotide metabolism

## De novo purine biosynthesis, PRPP + glutamine => IMP (module M00048, complete in this genome)
(1) 5-Phospho-alpha-D-ribose 1-diphosphate + L-Glutamine => 5-Phosphoribosylamine. 5-Phosphoribosylamine + Diphosphate + L-Glutamate <=> L-Glutamine + 5-Phospho-alpha-D-ribose 1-diphosphate + H2O (R01072, EC 2.4.2.14). Catalysed by amidophosphoribosyltransferase: LI64_14935.
(2) 5-Phosphoribosylamine => 5'-Phosphoribosylglycinamide. ATP + 5-Phosphoribosylamine + Glycine <=> ADP + Orthophosphate + 5'-Phosphoribosylglycinamide (R04144, EC 6.3.4.13). Catalysed by phosphoribosylamine---glycine ligase: LI64_01495.
(3) 5'-Phosphoribosylglycinamide => 5'-Phosphoribosyl-N-formylglycinamide. 10-Formyltetrahydrofolate + 5'-Phosphoribosylglycinamide <=> Tetrahydrofolate + 5'-Phosphoribosyl-N-formylglycinamide (R04325, EC 2.1.2.2). Catalysed by phosphoribosylglycinamide formyltransferase 1: purN (LI64_15460). Alternatively: Formate + ATP + 5'-Phosphoribosylglycinamide <=> ADP + Orthophosphate + 5'-Phosphoribosyl-N-formylglycinamide (R06974, EC 6.3.1.21). Catalysed by phosphoribosylglycinamide formyltransferase 2: LI64_12985.
(4) 5'-Phosphoribosyl-N-formylglycinamide => 2-(Formamido)-N1-(5'-phosphoribosyl)acetamidine. ATP + 5'-Phosphoribosyl-N-formylglycinamide + L-Glutamine + H2O <=> ADP + Orthophosphate + 2-(Formamido)-N1-(5'-phosphoribosyl)acetamidine + L-Glutamate (R04463, EC 6.3.5.3). Catalysed by phosphoribosylformylglycinamidine synthase: LI64_15840.
(5) 2-(Formamido)-N1-(5'-phosphoribosyl)acetamidine => Aminoimidazole ribotide. ATP + 2-(Formamido)-N1-(5'-phosphoribosyl)acetamidine <=> ADP + Orthophosphate + Aminoimidazole ribotide (R04208, EC 6.3.3.1). Catalysed by phosphoribosylformylglycinamidine cyclo-ligase: LI64_15455.
(6) Aminoimidazole ribotide => 5-Carboxyamino-1-(5-phospho-D-ribosyl)imidazole. ATP + Aminoimidazole ribotide + HCO3- <=> ADP + Orthophosphate + 5-Carboxyamino-1-(5-phospho-D-ribosyl)imidazole (R07404, EC 6.3.4.18). Catalysed by 5-(carboxyamino)imidazole ribonucleotide synthase: LI64_05460.
(7) 5-Carboxyamino-1-(5-phospho-D-ribosyl)imidazole <=> 1-(5-Phospho-D-ribosyl)-5-amino-4-imidazolecarboxylate (R07405, EC 5.4.99.18). Catalysed by 5-(carboxyamino)imidazole ribonucleotide mutase: purE (LI64_05465).
(8) 1-(5-Phospho-D-ribosyl)-5-amino-4-imidazolecarboxylate <=> 1-(5'-Phosphoribosyl)-5-amino-4-(N-succinocarboxamide)-imidazole. ATP + 1-(5-Phospho-D-ribosyl)-5-amino-4-imidazolecarboxylate + L-Aspartate <=> ADP + Orthophosphate + 1-(5'-Phosphoribosyl)-5-amino-4-(N-succinocarboxamide)-imidazole (R04591, EC 6.3.2.6). Catalysed by phosphoribosylaminoimidazole-succinocarboxamide synthase: LI64_15375.
(9) 1-(5'-Phosphoribosyl)-5-amino-4-(N-succinocarboxamide)-imidazole <=> 1-(5'-Phosphoribosyl)-5-amino-4-imidazolecarboxamide. 1-(5'-Phosphoribosyl)-5-amino-4-(N-succinocarboxamide)-imidazole <=> Fumarate + 1-(5'-Phosphoribosyl)-5-amino-4-imidazolecarboxamide (R04559, EC 4.3.2.2). Catalysed by adenylosuccinate lyase: LI64_08795.
(10) 1-(5'-Phosphoribosyl)-5-amino-4-imidazolecarboxamide => 1-(5'-Phosphoribosyl)-5-formamido-4-imidazolecarboxamide. 10-Formyltetrahydrofolate + 1-(5'-Phosphoribosyl)-5-amino-4-imidazolecarboxamide <=> Tetrahydrofolate + 1-(5'-Phosphoribosyl)-5-formamido-4-imidazolecarboxamide (R04560, EC 2.1.2.3). Catalysed by phosphoribosylaminoimidazolecarboxamide formyltransferase / IMP cyclohydrolase: purH (LI64_01500).
(11) 1-(5'-Phosphoribosyl)-5-formamido-4-imidazolecarboxamide <=> IMP. IMP + H2O <=> 1-(5'-Phosphoribosyl)-5-formamido-4-imidazolecarboxamide (R01127, EC 3.5.4.10). Catalysed by phosphoribosylaminoimidazolecarboxamide formyltransferase / IMP cyclohydrolase: purH.

## Guanine ribonucleotide biosynthesis, IMP => GDP,GTP (module M00050, complete in this genome)
(1) IMP => Xanthosine 5'-phosphate. IMP + NAD+ + H2O <=> Xanthosine 5'-phosphate + NADH + H+ (R01130, EC 1.1.1.205). Catalysed by IMP dehydrogenase: LI64_15575.
(2) Xanthosine 5'-phosphate => GMP. ATP + Xanthosine 5'-phosphate + Ammonia <=> AMP + Diphosphate + GMP (R01230, EC 6.3.5.2). Catalysed by GMP synthase (glutamine-hydrolysing): guaA (LI64_15570). Alternatively: ATP + Xanthosine 5'-phosphate + L-Glutamine + H2O <=> AMP + Diphosphate + GMP + L-Glutamate (R01231, EC 6.3.5.2). Catalysed by GMP synthase (glutamine-hydrolysing): guaA.
(3) GMP <=> GDP. ATP + GMP <=> ADP + GDP (R00332, EC 2.7.4.8). Catalysed by guanylate kinase: gmk (LI64_00640).
(4) GDP <=> GTP. ATP + GDP <=> ADP + GTP (R00330, EC 2.7.4.6). Catalysed by nucleoside-diphosphate kinase: LI64_15665.

## Adenine ribonucleotide biosynthesis, IMP => ADP,ATP (module M00049, complete in this genome)
(1) IMP => N6-(1,2-Dicarboxyethyl)-AMP. GTP + IMP + L-Aspartate <=> GDP + Orthophosphate + N6-(1,2-Dicarboxyethyl)-AMP (R01135, EC 6.3.4.4). Catalysed by adenylosuccinate synthase: LI64_02265.
(2) N6-(1,2-Dicarboxyethyl)-AMP => AMP. N6-(1,2-Dicarboxyethyl)-AMP <=> Fumarate + AMP (R01083, EC 4.3.2.2). Catalysed by adenylosuccinate lyase: LI64_08795.
(3) AMP <=> ADP. ATP + AMP <=> 2 ADP (R00127, EC 2.7.4.3). Catalysed by adenylate kinase: adk (LI64_05350).
(4) ADP <=> ATP. ATP + NDP <=> ADP + Nucleoside triphosphate (R00331, EC 2.7.4.6). Catalysed by nucleoside-diphosphate kinase: LI64_15665.

## Deoxyribonucleotide biosynthesis, ADP/GDP/CDP/UDP => dATP/dGTP/dCTP/dUTP (module M00053, complete in this genome)
(1) ADP => dADP. dADP + Thioredoxin disulfide + H2O <=> Thioredoxin + ADP (R02017, EC 1.17.4.1). Catalysed by ribonucleoside-diphosphate reductase alpha chain: LI64_14605, LI64_16285; ribonucleoside-diphosphate reductase beta chain: LI64_14610, LI64_16290.
(2) dADP <=> dATP. ATP + dADP <=> ADP + dATP (R01137, EC 2.7.4.6). Catalysed by nucleoside-diphosphate kinase: LI64_15665.
(3) New starting compound: GDP => dGDP. dGDP + Thioredoxin disulfide + H2O <=> GDP + Thioredoxin (R02019, EC 1.17.4.1). Catalysed by ribonucleoside-diphosphate reductase alpha chain: LI64_14605, LI64_16285; ribonucleoside-diphosphate reductase beta chain: LI64_14610, LI64_16290.
(4) dGDP <=> dGTP. ATP + dGDP <=> ADP + dGTP (R01857, EC 2.7.4.6). Catalysed by nucleoside-diphosphate kinase: LI64_15665.
(5) New starting compound: CDP => dCDP. dCDP + Thioredoxin disulfide + H2O <=> Thioredoxin + CDP (R02024, EC 1.17.4.1). Catalysed by ribonucleoside-diphosphate reductase alpha chain: LI64_14605, LI64_16285; ribonucleoside-diphosphate reductase beta chain: LI64_14610, LI64_16290.
(6) dCDP => dCTP. ATP + dCDP <=> ADP + dCTP (R02326, EC 2.7.4.6). Catalysed by nucleoside-diphosphate kinase: LI64_15665.
(7) New starting compound: UDP => dUDP. dUDP + Thioredoxin disulfide + H2O <=> Thioredoxin + UDP (R02018, EC 1.17.4.1). Catalysed by ribonucleoside-diphosphate reductase alpha chain: LI64_14605, LI64_16285; ribonucleoside-diphosphate reductase beta chain: LI64_14610, LI64_16290.
(8) dUDP => dUTP. ATP + dUDP <=> ADP + dUTP (R02331, EC 2.7.4.6). Catalysed by nucleoside-diphosphate kinase: LI64_15665.

## Adenine ribonucleotide degradation, AMP => Urate (module M00958, partly present)
(1) AMP => IMP. Reaction R00181. No gene is listed for this step.
(2) IMP => Inosine. IMP + H2O <=> Inosine + Orthophosphate (R01126, EC 3.1.3.5, 3.1.3.-). Catalysed by 5'-nucleotidase: LI64_06570; 5'/3'-nucleotidase: surE (LI64_16735); 5'-nucleotidase / UDP-sugar diphosphatase: ushA (LI64_05375); GMP/IMP 5'-nucleotidase: LI64_20055.
(3) From the substrate of step 1: AMP => Adenosine. AMP + H2O <=> Adenosine + Orthophosphate (R00183, EC 3.1.3.5). Catalysed by 5'-nucleotidase: LI64_06570; 5'/3'-nucleotidase: surE; 5'-nucleotidase / UDP-sugar diphosphatase: ushA.
(4) Adenosine => Inosine. Adenosine + H2O <=> Inosine + Ammonia (R01560, EC 3.5.4.4). Catalysed by adenosine deaminase: LI64_09770; purine-nucleoside/S-methyl-5'-thioadenosine phosphorylase / adenosine deaminase: LI64_16025.
(5) Inosine <=> Hypoxanthine. Inosine + Orthophosphate <=> Hypoxanthine + alpha-D-Ribose 1-phosphate (R01863, EC 2.4.2.1). Catalysed by purine-nucleoside phosphorylase: deoD (LI64_03260); purine-nucleoside/S-methyl-5'-thioadenosine phosphorylase / adenosine deaminase: LI64_16025; purine/pyrimidine-nucleoside phosphorylase: LI64_04825.
(6) Hypoxanthine => Xanthine. Reaction R01768 or R01769. No gene is listed for this step.
(7) Xanthine => Urate. Reaction R02103 or R02107. No gene is listed for this step.

## Guanine ribonucleotide degradation, GMP => Urate (module M00959, partly present)
(1) GMP => Guanosine. GMP + H2O <=> Guanosine + Orthophosphate (R01227, EC 3.1.3.5, 3.1.3.-). Catalysed by 5'-nucleotidase: LI64_06570; 5'/3'-nucleotidase: surE; 5'-nucleotidase / UDP-sugar diphosphatase: ushA; GMP/IMP 5'-nucleotidase: LI64_20055.
(2) Guanosine <=> Guanine. Guanosine + Orthophosphate <=> Guanine + alpha-D-Ribose 1-phosphate (R02147, EC 2.4.2.1). Catalysed by purine-nucleoside phosphorylase: deoD; purine-nucleoside/S-methyl-5'-thioadenosine phosphorylase / adenosine deaminase: LI64_16025; purine/pyrimidine-nucleoside phosphorylase: LI64_04825.
(3) Guanine => Xanthine. Reaction R01676. No gene is listed for this step.
(4) Xanthine => Urate. Reaction R02103 or R02107. No gene is listed for this step.

## Further reactions
  5-Hydroxyisourate => 5-Hydroxy-2-oxo-4-ureido-2,5-dihydro-1H-imidazole-5-carboxylate. 5-Hydroxyisourate + H2O <=> 5-Hydroxy-2-oxo-4-ureido-2,5-dihydro-1H-imidazole-5-carboxylate (R06601, EC 3.5.2.17). Catalysed by 5-hydroxyisourate hydrolase: LI64_00470.
  D-Ribose 5-phosphate => 5-Phospho-alpha-D-ribose 1-diphosphate. ATP + D-Ribose 5-phosphate <=> AMP + 5-Phospho-alpha-D-ribose 1-diphosphate (R01049, EC 2.7.6.1). Catalysed by ribose-phosphate pyrophosphokinase: LI64_12410.
  1-(5'-Phosphoribosyl)-5-amino-4-imidazolecarboxamide <=> 5-Amino-4-imidazolecarboxyamide. 1-(5'-Phosphoribosyl)-5-amino-4-imidazolecarboxamide + Diphosphate <=> 5-Amino-4-imidazolecarboxyamide + 5-Phospho-alpha-D-ribose 1-diphosphate (R04378, EC 2.4.2.7). Catalysed by adenine phosphoribosyltransferase: LI64_05325.
  AMP => Adenine. AMP + H2O <=> Adenine + D-Ribose 5-phosphate (R00182, EC 3.2.2.4). Catalysed by AMP nucleosidase: LI64_13735; pyrimidine/purine-5'-nucleotide nucleosidase: LI64_16920.
  Hypoxanthine => IMP. IMP + Diphosphate <=> Hypoxanthine + 5-Phospho-alpha-D-ribose 1-diphosphate (R01132, EC 2.4.2.8). Catalysed by hypoxanthine phosphoribosyltransferase: LI64_04040.
  Adenine <=> Deoxyadenosine. Deoxyadenosine + Orthophosphate <=> Adenine + 2-Deoxy-D-ribose 1-phosphate (R02557, EC 2.4.2.1). Catalysed by purine-nucleoside phosphorylase: deoD.
  dAMP <=> dADP. ATP + dAMP <=> ADP + dADP (R01547, EC 2.7.4.3). Catalysed by adenylate kinase: adk.
  dAMP <=> Deoxyadenosine. dAMP + H2O <=> Deoxyadenosine + Orthophosphate (R02088, EC 3.1.3.5, 3.1.3.89). Catalysed by 5'-nucleotidase: LI64_06570; 5'/3'-nucleotidase: surE; 5'-deoxynucleotidase: LI64_14805; 5'-nucleotidase / UDP-sugar diphosphatase: ushA.
  Deoxyadenosine => Deoxyinosine. Deoxyadenosine + H2O <=> Deoxyinosine + Ammonia (R02556, EC 3.5.4.4). Catalysed by adenosine deaminase: LI64_09770.
  Deoxyinosine <=> Hypoxanthine. Deoxyinosine + Orthophosphate <=> Hypoxanthine + 2-Deoxy-D-ribose 1-phosphate (R02748, EC 2.4.2.1). Catalysed by purine-nucleoside phosphorylase: deoD.
  AMP <=> Adenine. AMP + Diphosphate <=> Adenine + 5-Phospho-alpha-D-ribose 1-diphosphate (R00190, EC 2.4.2.7). Catalysed by adenine phosphoribosyltransferase: LI64_05325.
  Inosine <=> IMP. ATP + Inosine <=> ADP + IMP (R01131, EC 2.7.1.73). Catalysed by inosine kinase: LI64_05360.
  Adenosine <=> Adenine. Adenosine + Orthophosphate <=> Adenine + alpha-D-Ribose 1-phosphate (R01561, EC 2.4.2.1). Catalysed by purine-nucleoside phosphorylase: deoD; purine-nucleoside/S-methyl-5'-thioadenosine phosphorylase / adenosine deaminase: LI64_16025; purine/pyrimidine-nucleoside phosphorylase: LI64_04825.
  Xanthine => Xanthosine 5'-phosphate. Xanthosine 5'-phosphate + Diphosphate <=> Xanthine + 5-Phospho-alpha-D-ribose 1-diphosphate (R02142, EC 2.4.2.22, 2.4.2.8). Catalysed by hypoxanthine phosphoribosyltransferase: LI64_04040; xanthine phosphoribosyltransferase: LI64_04560.
  Xanthosine 5'-phosphate => Xanthosine. Xanthosine 5'-phosphate + H2O <=> Xanthosine + Orthophosphate (R02719, EC 3.1.3.5). Catalysed by 5'-nucleotidase: LI64_06570; 5'/3'-nucleotidase: surE; 5'-nucleotidase / UDP-sugar diphosphatase: ushA.
  Xanthosine <=> Xanthine. Xanthosine + Orthophosphate <=> Xanthine + alpha-D-Ribose 1-phosphate (R02297, EC 2.4.2.1). Catalysed by purine-nucleoside phosphorylase: deoD; purine/pyrimidine-nucleoside phosphorylase: LI64_04825.
  Urea => HCO3- + Ammonia. Urea + 2 H2O <=> HCO3- + 2 Ammonia (R13420, EC 3.5.1.5). Catalysed by urease subunit alpha: ureC (LI64_18390); urease subunit beta: ureB (LI64_18385); urease subunit gamma: ureA (LI64_18380).
  Carbamoyl phosphate => HCO3- + Ammonia. ATP + Ammonia + HCO3- <=> ADP + Carbamoyl phosphate + H2O (R00150, EC 2.7.2.2). Catalysed by carbamate kinase: LI64_02705.
  P1,P4-Bis(5'-adenosyl)tetraphosphate => ADP. P1,P4-Bis(5'-adenosyl)tetraphosphate + H2O <=> 2 ADP (R00125, EC 3.6.1.41). Catalysed by bis(5'-nucleosyl)-tetraphosphatase (symmetrical): apaH (LI64_03550).
  ATP => AMP. ATP + H2O <=> AMP + Diphosphate (R00087, EC 3.6.1.9). Catalysed by nucleoside triphosphate diphosphatase: mazG (LI64_16855).
  ATP => 3',5'-Cyclic AMP. ATP <=> 3',5'-Cyclic AMP + Diphosphate (R00089, EC 4.6.1.1). Catalysed by adenylate cyclase, class 1: cyaA (LI64_00995).
  3',5'-Cyclic AMP => AMP. 3',5'-Cyclic AMP + H2O <=> AMP (R00191, EC 3.1.4.53). Catalysed by 3',5'-cyclic-AMP phosphodiesterase: LI64_18265.
  ATP => dATP. ATP + Formate <=> dATP + CO2 + H2O (R11634, EC 1.1.98.6). Catalysed by ribonucleoside-triphosphate reductase (formate): LI64_02600.
  GMP => IMP. IMP + Ammonia + NADP+ <=> GMP + NADPH + H+ (R01134, EC 1.7.1.7). Catalysed by GMP reductase: LI64_03810.
  GMP <=> Guanosine. ATP + Guanosine <=> ADP + GMP (R01228, EC 2.7.1.73). Catalysed by inosine kinase: LI64_05360.
  Guanine => GMP. GMP + Diphosphate <=> Guanine + 5-Phospho-alpha-D-ribose 1-diphosphate (R01229, EC 2.4.2.22, 2.4.2.8). Catalysed by hypoxanthine phosphoribosyltransferase: LI64_04040; xanthine phosphoribosyltransferase: LI64_04560.
  dGTP => dGMP. dGTP + H2O <=> dGMP + Diphosphate (R01855, EC 3.6.1.-). Catalysed by XTP/dITP diphosphohydrolase: LI64_17705.
  dGMP <=> Deoxyguanosine. dGMP + H2O <=> Deoxyguanosine + Orthophosphate (R01968, EC 3.1.3.5, 3.1.3.89). Catalysed by 5'-nucleotidase: LI64_06570; 5'/3'-nucleotidase: surE; 5'-deoxynucleotidase: LI64_14805; 5'-nucleotidase / UDP-sugar diphosphatase: ushA.
  dGMP <=> dGDP. ATP + dGMP <=> ADP + dGDP (R02090, EC 2.7.4.8). Catalysed by guanylate kinase: gmk.
  N6-Succino-2-amino-2'-deoxyadenylate => dZMP. N6-Succino-2-amino-2'-deoxyadenylate <=> dZMP + Fumarate (R12851, EC 4.3.2.2). Catalysed by adenylosuccinate lyase: LI64_08795.
  dZMP => dZDP. dZMP + ATP <=> dZDP + ADP (R12852, EC 2.7.4.8). Catalysed by guanylate kinase: gmk.
  dZDP => dZTP. dZDP + ATP <=> dZTP + ADP (R12853, EC 2.7.4.6). Catalysed by nucleoside-diphosphate kinase: LI64_15665.
  Deoxyguanosine <=> Guanine. Deoxyguanosine + Orthophosphate <=> Guanine + 2-Deoxy-D-ribose 1-phosphate (R01969, EC 2.4.2.1). Catalysed by purine-nucleoside phosphorylase: deoD.
  dGTP => Deoxyguanosine. dGTP + H2O <=> Deoxyguanosine + Triphosphate (R01856, EC 3.1.5.1). Catalysed by dGTPase: dgt (LI64_04210).
  GTP => GMP. GTP + H2O <=> GMP + Diphosphate (R00426, EC 3.6.1.9). Catalysed by nucleoside triphosphate diphosphatase: mazG.
  GTP => Guanosine 3'-diphosphate 5'-triphosphate. ATP + GTP <=> AMP + Guanosine 3'-diphosphate 5'-triphosphate (R00429, EC 2.7.6.5). Catalysed by GTP pyrophosphokinase: relA (LI64_16860); GTP diphosphokinase / guanosine-3',5'-bis(diphosphate) 3'-diphosphatase: LI64_00630.
  Guanosine 3'-diphosphate 5'-triphosphate <=> Guanosine 3',5'-bis(diphosphate). Guanosine 3'-diphosphate 5'-triphosphate + H2O <=> Guanosine 3',5'-bis(diphosphate) + Orthophosphate (R03409, EC 3.6.1.11, 3.6.1.40). Catalysed by exopolyphosphatase / guanosine-5'-triphosphate,3'-diphosphate pyrophosphatase: LI64_00880, LI64_15470.
  Guanosine 3',5'-bis(diphosphate) <=> GDP. Guanosine 3',5'-bis(diphosphate) + H2O <=> GDP + Diphosphate (R00336, EC 3.1.7.2). Catalysed by GTP diphosphokinase / guanosine-3',5'-bis(diphosphate) 3'-diphosphatase: LI64_00630.
  GTP => 3',5'-Cyclic GMP. GTP <=> 3',5'-Cyclic GMP + Diphosphate (R00434, EC 4.6.1.1). Catalysed by adenylate cyclase, class 1: cyaA.
  GTP => dGTP. GTP + Formate <=> dGTP + CO2 + H2O (R11633, EC 1.1.98.6). Catalysed by ribonucleoside-triphosphate reductase (formate): LI64_02600.
  ITP => IDP. ITP + H2O <=> IDP + Orthophosphate (R00719, EC 3.6.1.73). Catalysed by inosine/xanthosine triphosphatase: yjjX (LI64_03320).
  IDP <=> ITP. ATP + IDP <=> ADP + ITP (R00722, EC 2.7.4.6). Catalysed by nucleoside-diphosphate kinase: LI64_15665.
  ITP => IMP. ITP + H2O <=> IMP + Diphosphate (R00720, EC 3.6.1.66). Catalysed by XTP/dITP diphosphohydrolase: LI64_17705; nucleoside triphosphate diphosphatase: mazG.
  ADP-ribose => D-Ribose 5-phosphate. ADP-ribose + H2O <=> AMP + D-Ribose 5-phosphate (R01054, EC 3.6.1.13, 3.6.1.-). Catalysed by ADP-ribose diphosphatase: nudF (LI64_18275); ADP compounds hydrolase: nudE (LI64_20040).
  alpha-D-Ribose 1-phosphate <=> D-Ribose 5-phosphate (R01057, EC 5.4.2.2, 5.4.2.7). Catalysed by phosphoglucomutase: LI64_06635; phosphopentomutase: LI64_03255.
  XTP => Xanthosine 5'-phosphate. XTP + H2O <=> Xanthosine 5'-phosphate + Diphosphate (R02720, EC 3.6.1.66). Catalysed by XTP/dITP diphosphohydrolase: LI64_17705.
  dIDP <=> dITP. ATP + dIDP <=> ADP + dITP (R03530, EC 2.7.4.6). Catalysed by nucleoside-diphosphate kinase: LI64_15665.
  dITP => 2'-Deoxyinosine 5'-phosphate. dITP + H2O <=> 2'-Deoxyinosine 5'-phosphate + Diphosphate (R03531, EC 3.6.1.66). Catalysed by XTP/dITP diphosphohydrolase: LI64_17705.
  2',3'-Cyclic AMP => 3'-AMP. 2',3'-Cyclic AMP + H2O <=> 3'-AMP (R03537, EC 3.1.4.16). Catalysed by 2',3'-cyclic-nucleotide 2'-phosphodiesterase / 3'-nucleotidase: cpdB (LI64_02430).
  3'-AMP => Adenosine. 3'-AMP + H2O <=> Adenosine + Orthophosphate (R01562, EC 3.1.3.6). Catalysed by 2',3'-cyclic-nucleotide 2'-phosphodiesterase / 3'-nucleotidase: cpdB; 5'/3'-nucleotidase: surE.
  2',3'-Cyclic GMP => Guanosine 3'-phosphate. 2',3'-Cyclic GMP + H2O <=> Guanosine 3'-phosphate (R05135, EC 3.1.4.16). Catalysed by 2',3'-cyclic-nucleotide 2'-phosphodiesterase / 3'-nucleotidase: cpdB.
  Guanosine 3'-phosphate => Guanosine. Guanosine 3'-phosphate + H2O <=> Guanosine + Orthophosphate (R02148, EC 3.1.3.6). Catalysed by 2',3'-cyclic-nucleotide 2'-phosphodiesterase / 3'-nucleotidase: cpdB; 5'/3'-nucleotidase: surE.
  Sulfate => Adenylyl sulfate. ATP + Sulfate <=> Diphosphate + Adenylyl sulfate (R00529, EC 2.7.7.4). Catalysed by sulfate adenylyltransferase subunit 1: cysN (LI64_16770); sulfate adenylyltransferase subunit 2: LI64_16775.
  Adenylyl sulfate => 3'-Phosphoadenylyl sulfate. ATP + Adenylyl sulfate <=> ADP + 3'-Phosphoadenylyl sulfate (R00509, EC 2.7.1.25). Catalysed by adenylylsulfate kinase: LI64_16765.

## Compounds on the reference map, across all species
ATP; ADP; CO2; Ammonia; AMP; GDP; Glycine; DNA; GTP; RNA; Glyoxylate; 3'-Phosphoadenylyl sulfate; Adenosine 3',5'-bisphosphate; Sulfate; L-Glutamine; ITP; Urea; IDP; D-Ribose 5-phosphate; 5-Phospho-alpha-D-ribose 1-diphosphate; IMP; dATP; GMP; Adenine; Carbamoyl phosphate; dADP; Oxalate; Adenosine; Adenylyl sulfate; Guanine; Hypoxanthine; dGTP; HCO3-; Inosine; ADP-ribose; Deoxyguanosine; dAMP; dGDP; dGMP; Urate; Xanthine; Guanosine; Allantoate; Deoxyadenosine; 3',5'-Cyclic AMP; (S)-Ureidoglycolate; alpha-D-Ribose 1-phosphate; Xanthosine 5'-phosphate; XTP; Oxalureate; 3',5'-Cyclic GMP; Guanosine 3',5'-bis(diphosphate); P1,P4-Bis(5'-adenosyl)tetraphosphate; P1,P4-Bis(5'-guanosyl) tetraphosphate; dIDP; dITP; 3'-AMP; Oxamate; Xanthosine; (S)-Ureidoglycine; (R)(-)-Allantoin; (S)-Allantoin; 2',3'-Cyclic AMP; N-Formiminoglycine; 5-Phosphoribosylamine; Aminoimidazole ribotide; Adenosine tetraphosphate; Inosine 5'-tetraphosphate; N6-(1,2-Dicarboxyethyl)-AMP; 5'-Phosphoribosylglycinamide; 5-Amino-4-imidazolecarboxyamide; 5'-Phosphoribosyl-N-formylglycinamide; P1,P4-Bis(5'-xanthosyl) tetraphosphate; Guanosine 3'-diphosphate 5'-triphosphate; 2-(Formamido)-N1-(5'-phosphoribosyl)acetamidine; 1-(5'-Phosphoribosyl)-5-amino-4-imidazolecarboxamide; 1-(5'-Phosphoribosyl)-5-formamido-4-imidazolecarboxamide; 1-(5-Phospho-D-ribosyl)-5-amino-4-imidazolecarboxylate; 1-(5'-Phosphoribosyl)-5-amino-4-(N-succinocarboxamide)-imidazole; 5-Aminoimidazole; Deoxyinosine; Urate-3-ribonucleoside; 5-Ureido-4-imidazole carboxylate; 5-Amino-4-imidazole carboxylate; Acetyl adenylate; Guanosine 3'-phosphate; 2',3'-Cyclic GMP; Imidazolone; 2'-Deoxyinosine 5'-phosphate; P1,P3-Bis(5'-adenosyl) triphosphate; 5'-Benzoylphosphoadenosine; 5'-Butyrylphosphoinosine; 5-Hydroxyisourate; 5-Hydroxy-2-oxo-4-ureido-2,5-dihydro-1H-imidazole-5-carboxylate; 5-Carboxyamino-1-(5-phospho-D-ribosyl)imidazole; N6-Succino-2-amino-2'-deoxyadenylate; dZMP; dZDP; dZTP; 8-Hydroxyadenine; 2,8-Dihydroxyadenine

## Modules complete in this genome
  De novo purine biosynthesis, PRPP + glutamine => IMP (M00048)
  Adenine ribonucleotide biosynthesis, IMP => ADP,ATP (M00049)
  Guanine ribonucleotide biosynthesis, IMP => GDP,GTP (M00050)
  Deoxyribonucleotide biosynthesis, ADP/GDP/CDP/UDP => dATP/dGTP/dCTP/dUTP (M00053)
  PRPP biosynthesis, ribose-5P => PRPP (M00005)

## Related pathways
  Pentose phosphate pathway; Arginine biosynthesis; Alanine, aspartate and glutamate metabolism; Glycine, serine and threonine metabolism; Histidine metabolism; Glyoxylate and dicarboxylate metabolism; Thiamine metabolism; Riboflavin metabolism; Folate biosynthesis
